# ABC transporters - Aspergillus clavatus
KEGG pathway act02010
Organism: Aspergillus clavatus (Eukaryotes > Fungi > Ascomycetes > Eurotiomycetes)
Derived from the reference map by orthology, which does not show that the pathway is active here.
Class: Environmental Information Processing > Membrane transport

The ATP-binding cassette (ABC) transporters form one of the largest known protein families, and are widespread in bacteria, archaea, and eukaryotes. They couple ATP hydrolysis to active transport of a wide variety of substrates such as ions, sugars, lipids, sterols, peptides, proteins, and drugs. The structure of a prokaryotic ABC transporter usually consists of three components; typically two integral membrane proteins each having six transmembrane segments, two peripheral proteins that bind and hydrolyze ATP, and a periplasmic (or lipoprotein) substrate-binding protein. Many of the genes for the three components form operons as in fact observed in many bacterial and archaeal genomes. On the other hand, in a typical eukaryotic ABC transporter, the membrane spanning protein and the ATP-binding protein are fused, forming a multi-domain protein with the membrane-spanning domain (MSD) and the nucleotide-binding domain (NBD).

## Genes
- ACLA_004450: ABC multidrug transporter, putative [K08711]
- ACLA_009390: ABC multidrug transporter Mdr1 [K05658; EC 7.6.2.2]
- ACLA_011100: ABC transporter, putative [K08711]
- ACLA_012540: ABC metal ion transporter, putative [K05665; EC 7.6.2.3]
- ACLA_021080: ABC transporter, putative [K08711]
- ACLA_022550: ABC fatty acid transporter, putative [K15628; EC 7.6.2.4]
- ACLA_022770: multidrug resistance protein 1, 2, 3 (p glycoprotein 1, 2, 3) [K05658; EC 7.6.2.2]
- ACLA_024510: ATP-binding cassette transporter [K08711]
- ACLA_029890: peroxisomal ABC transporter (PXA1), putative [K15628; EC 7.6.2.4]
- ACLA_035240: ABC multidrug transporter, putative [K08711]
- ACLA_048140: ABC a-pheromone efflux pump AtrD [K05658; EC 7.6.2.2]
- ACLA_049220: ABC multidrug transporter Mdr2 [K05657]
- ACLA_059540: ABC multidrug transporter, putative [K05658; EC 7.6.2.2]
- ACLA_060350: ABC multidrug transporter, putative [K05658; EC 7.6.2.2]
- ACLA_060990: ABC multidrug transporter SitT [K05658; EC 7.6.2.2]
- ACLA_061280: multidrug resistance protein 1, 2, 3 (p glycoprotein 1, 2, 3) [K05658; EC 7.6.2.2]
- ACLA_063040: ABC multidrug transporter, putative [K08711]
- ACLA_072350: ABC multidrug transporter, putative [K08711]
- ACLA_073580: ABC transporter, putative [K05681]
- ACLA_076900: ABC drug exporter AbcA [K08711]
- ACLA_081420: ABC transporter (Adp1), putative [K05681]
- ACLA_082610: ABC transporter, putative [K08711]
- ACLA_086120: ABC transporter, putative [K05662]
- ACLA_093800: ABC transporter, putative [K05665; EC 7.6.2.3]
- ACLA_096000: ABC drug exporter AtrF [K08711]

## Compounds on the reference map, across all species
Orthophosphate; L-Glutamate; D-Glucose; Heme; Manganese; Glycine; Zinc cation; L-Alanine; L-Lysine; L-Aspartate; Glutathione; Sulfate; L-Arginine; L-Glutamine; L-Serine; Copper; L-Ornithine; L-Phenylalanine; Urea; Nitrite; Sucrose; sn-Glycerol 3-phosphate; D-Fructose; Oligopeptide; Dipeptide; Choline; Glycerol; Biotin; D-Ribose; L-Leucine; Putrescine; L-Histidine; myo-Inositol; N-Acetyl-D-glucosamine; L-Proline; L-Amino acid; D-Mannose; Cobalt ion; D-Xylose; L-Valine; Cellobiose; L-Threonine; Maltose; Adenosine; Lactose; Nitrate; Taurine; Riboflavin; L-Arabinose; HCO3-; Nickel; Inosine; Uridine; Spermidine; Thiosulfate; Deoxyguanosine; D-Galacturonate; Lipopolysaccharide; Thiamine; Xylitol; Guanosine; Mannitol; L-Isoleucine; 5-Aminolevulinate; Pectate; Cytidine; Carnitine; L-Cystine; Raffinose; Erythritol; Deoxyuridine; Deoxyadenosine; Betaine; D-Sorbitol; D-Methionine; Phospholipid; Deoxycytidine; Choline sulfate; Cyclomaltodextrin; alpha,alpha-Trehalose; Orthophosphoric monoester; Hydroxyproline; Inositol 1-phosphate; 4-Trimethylammoniobutanoate; 4-Amino-5-hydroxymethyl-2-methylpyrimidine; Sodium cation; Cyanate; D-Allose; Phthalate; Xylobiose; Bacitracin; Chitobiose; Nopaline; D-Rhamnose; Xanthosine; Lipoprotein; Maltotriose; Maltodextrin; Oleandomycin; Isomaltotriose; Digalacturonate; 2-Aminoethylphosphonate; Galactose oligosaccharide; Methyl beta-D-galactoside; (E)-4-(Trimethylammonio)but-2-enoate; Octopine; Ciprofloxacin; Melibiose; Deoxyinosine; Vitamin B12; Fe(III)hydroxamate; Fe(III)dicitrate; Fe-enterobactin; Molybdate; Norfloxacin; Capsular polysaccharide; Lipo-oligosaccharide; Teichoic acid; Hemine; Sparfloxacin; Moxifloxacin; Polymyxin B; Colistin sulfate; Fe2+; Fe3+; Alkanesulfonate; Coelichelin; AI-2; Mannopine; Nickel(2+); N-Formyl-4-amino-5-aminomethyl-2-methylpyrimidine; alpha-1,5-L-Arabinobiose; alpha-1,5-L-Arabinotriose; alpha-1,5-L-Arabinotetraose; Aldotetraouronic acid; Tungstate; D-Galactofuranose; S-Methyl-L-cysteine; Maltotetraose
